# RNA processing > pre-RNA splicing > spliceosome assembly and disassembly > RNA helicase activities > RNA helicase (Prp16)

Organism: Beta vulgaris subsp. vulgaris
Source: MapMan bin assignment (MapMan store resource 534)

Genes assigned to this bin (1):
- bv9_214640_tquz

Identifier: 16.1.5.1.5
Parent bin: RNA processing > pre-RNA splicing > spliceosome assembly and disassembly > RNA helicase activities
